A KEGG organism pathway
Organism: Roseicyclus marinus (Prokaryotes > Bacteria > Alphaproteobacteria > Roseicyclus)
Derived from the reference map by orthology, which does not show that the pathway is active here.

Reaction sequence 1:
Step 1: Uroporphyrinogen III => Precorrin 2. 2 S-Adenosyl-L-methionine + Uroporphyrinogen III <=> 2 S-Adenosyl-L-homocysteine + Precorrin 2 (R03194, EC 2.1.1.107). Catalysed by uroporphyrin-III C-methyltransferase / precorrin-2 dehydrogenase / sirohydrochlorin ferrochelatase: MACH21_18110; uroporphyrin-III C-methyltransferase: cobA (MACH21_08740).
Step 2: Precorrin 2 => Precorrin 3A. S-Adenosyl-L-methionine + Precorrin 2 <=> S-Adenosyl-L-homocysteine + Precorrin 3A + H+ (R03948, EC 2.1.1.130). Catalysed by precorrin-2/cobalt-factor-2 C20-methyltransferase: cobI (MACH21_08810).
Step 3: Precorrin 3A => Precorrin 3B. Precorrin 3A + Oxygen + NADH + H+ <=> Precorrin 3B + NAD+ + H2O (R05217, EC 1.14.13.83). Catalysed by precorrin-3B synthase: MACH21_08830.
Step 4: Precorrin 3B => Precorrin 4. S-Adenosyl-L-methionine + Precorrin 3B <=> S-Adenosyl-L-homocysteine + Precorrin 4 (R05180, EC 2.1.1.131). Catalysed by precorrin-3B C17-methyltransferase / cobalt-factor III methyltransferase: cobJ (MACH21_08800).
Step 5: Precorrin 4 => Precorrin 5. S-Adenosyl-L-methionine + Precorrin 4 <=> S-Adenosyl-L-homocysteine + Precorrin 5 (R05181, EC 2.1.1.133). Catalysed by precorrin-4/cobalt-precorrin-4 C11-methyltransferase: cobM (MACH21_08760).
Step 6: Precorrin 5 => Precorrin 6X. Precorrin 6X + Acetate + S-Adenosyl-L-homocysteine <=> Precorrin 5 + S-Adenosyl-L-methionine + H2O (R05219, EC 2.1.1.152). Catalysed by precorrin-6A synthase: cobF (MACH21_08730).
Step 7: Precorrin 6X => Precorrin 6Y. Precorrin 6Y + NADP+ <=> Precorrin 6X + NADPH + H+ (R05150, EC 1.3.1.54). Catalysed by precorrin-6A/cobalt-precorrin-6A reductase: cobK (MACH21_08790).
Step 8: Precorrin 6Y => Precorrin 8X. 2 S-Adenosyl-L-methionine + Precorrin 6Y <=> 2 S-Adenosyl-L-homocysteine + Precorrin 8X + CO2 (R05149, EC 2.1.1.132). Catalysed by precorrin-6B C5,15-methyltransferase / cobalt-precorrin-6B C5,C15-methyltransferase: cobL (MACH21_08780).
Step 9: Precorrin 8X <=> Hydrogenobyrinate (R05177, EC 5.4.99.61). Catalysed by precorrin-8X/cobalt-precorrin-8 methylmutase: cobH (MACH21_08820).
Step 10: Hydrogenobyrinate => Hydrogenobyrinate a,c diamide. Hydrogenobyrinate + 2 L-Glutamine + 2 ATP + 2 H2O <=> Hydrogenobyrinate a,c diamide + 2 Orthophosphate + 2 L-Glutamate + 2 ADP (R05224, EC 6.3.5.9). Catalysed by cobyrinic acid a,c-diamide synthase: cobB_1 (MACH21_08750).
Step 11: Hydrogenobyrinate a,c diamide => Cob(II)yrinate a,c diamide. Hydrogenobyrinate a,c diamide + Cobalt ion + ATP + H2O <=> Cob(II)yrinate a,c diamide + Orthophosphate + ADP + H+ (R05227, EC 6.6.1.2). Catalysed by cobaltochelatase CobN: cobN (MACH21_08840); cobaltochelatase CobS: cobS (MACH21_20850); cobaltochelatase CobT: cobT_2 (MACH21_21120).

Reaction sequence 2:
Step 1: Cob(II)yrinate a,c diamide => Adenosyl cobyrinate a,c diamide. 2 ATP + 2 Cob(II)yrinate a,c diamide + [Reduced NADPH---hemoprotein reductase] <=> 2 Triphosphate + 2 Adenosyl cobyrinate a,c diamide + [Oxidized NADPH---hemoprotein reductase] (R12184, EC 2.5.1.17). Catalysed by cob(I)alamin adenosyltransferase: pduO (MACH21_29420); cob(I)alamin adenosyltransferase: cobO (MACH21_08870).
Step 2: Adenosyl cobyrinate a,c diamide => Adenosyl cobyrinate hexaamide. Adenosyl cobyrinate a,c diamide + 4 L-Glutamine + 4 ATP + 4 H2O <=> Adenosyl cobyrinate hexaamide + 4 L-Glutamate + 4 Orthophosphate + 4 ADP (R05225, EC 6.3.5.10). Catalysed by adenosylcobyric acid synthase: cobQ (MACH21_08880).
Step 3: Adenosyl cobyrinate hexaamide => Adenosyl cobinamide. ATP + Adenosyl cobyrinate hexaamide + (R)-1-Aminopropan-2-ol <=> ADP + Orthophosphate + Adenosyl cobinamide (R07302, EC 6.3.1.10). Catalysed by cobalamin biosynthesis protein CobC: cobC (MACH21_08890); adenosylcobinamide-phosphate synthase: cobD (MACH21_08900).
Step 4: Adenosyl cobinamide => Adenosyl cobinamide phosphate. Adenosyl cobinamide + ATP <=> Adenosyl cobinamide phosphate + ADP (R05221, EC 2.7.1.156). Catalysed by adenosylcobinamide kinase / adenosylcobinamide-phosphate guanylyltransferase: cobP (MACH21_08920). Alternatively: Adenosyl cobinamide + GTP <=> Adenosyl cobinamide phosphate + GDP (R06558, EC 2.7.1.156). Catalysed by adenosylcobinamide kinase / adenosylcobinamide-phosphate guanylyltransferase: cobP.
Alternative to steps 3-4: Adenosyl cobyrinate hexaamide => Adenosyl cobinamide phosphate. Adenosyl cobyrinate hexaamide + D-1-Aminopropan-2-ol O-phosphate + ATP <=> Adenosyl cobinamide phosphate + ADP + Orthophosphate (R06529, EC 6.3.1.10). Catalysed by cobalamin biosynthesis protein CobC: cobC; adenosylcobinamide-phosphate synthase: cobD.
Step 5: Adenosyl cobinamide phosphate => Adenosine-GDP-cobinamide. Adenosyl cobinamide phosphate + GTP <=> Adenosine-GDP-cobinamide + Diphosphate (R05222, EC 2.7.7.62). Catalysed by adenosylcobinamide kinase / adenosylcobinamide-phosphate guanylyltransferase: cobP.
Step 6: New starting compound: Dimethylbenzimidazole => N1-(5-Phospho-alpha-D-ribosyl)-5,6-dimethylbenzimidazole. Nicotinate D-ribonucleotide + Dimethylbenzimidazole <=> Nicotinate + N1-(5-Phospho-alpha-D-ribosyl)-5,6-dimethylbenzimidazole + H+ (R04148, EC 2.4.2.21). Catalysed by nicotinate-nucleotide--dimethylbenzimidazole phosphoribosyltransferase: cobT_1 (MACH21_08930).
Step 7: N1-(5-Phospho-alpha-D-ribosyl)-5,6-dimethylbenzimidazole => alpha-Ribazole. N1-(5-Phospho-alpha-D-ribosyl)-5,6-dimethylbenzimidazole + H2O <=> alpha-Ribazole + Orthophosphate (R04594, EC 3.1.3.73). Catalysed by alpha-ribazole phosphatase: MACH21_18440.
Step 8: Adenosine-GDP-cobinamide + alpha-Ribazole => Cobamide coenzyme. Cobamide coenzyme + GMP <=> Adenosine-GDP-cobinamide + alpha-Ribazole (R05223, EC 2.7.8.26). Catalysed by adenosylcobinamide-GDP ribazoletransferase: MACH21_18450.

Reaction sequence 3 (genes listed for only part of it):
Step 1: Uroporphyrinogen III => Precorrin 2. Reaction R03194 (MACH21_18110, cobA), as in step 1 of reaction sequence 1.
Step 2: Precorrin 2 => Sirohydrochlorin. Precorrin 2 + NAD+ <=> Sirohydrochlorin + NADH + H+ (R03947, EC 1.3.1.76). Catalysed by uroporphyrin-III C-methyltransferase / precorrin-2 dehydrogenase / sirohydrochlorin ferrochelatase: MACH21_18110.
Step 3: Sirohydrochlorin => Cobalt-sirohydrochlorin. Reaction R05807. No gene is listed for this step.
Step 4: Cobalt-sirohydrochlorin => Cobalt-factor III. Cobalt-sirohydrochlorin + S-Adenosyl-L-methionine <=> Cobalt-factor III + S-Adenosyl-L-homocysteine (R05808, EC 2.1.1.151). Catalysed by precorrin-2/cobalt-factor-2 C20-methyltransferase: cobI.
Step 5: Cobalt-factor III => Cobalt-precorrin 4. S-Adenosyl-L-methionine + Cobalt-factor III + Reduced acceptor <=> S-Adenosyl-L-homocysteine + Cobalt-precorrin 4 + Acceptor (R11580, EC 2.1.1.272). Catalysed by precorrin-3B C17-methyltransferase / cobalt-factor III methyltransferase: cobJ.
Step 6: Cobalt-precorrin 4 => Cobalt-precorrin 5A. Cobalt-precorrin 4 + S-Adenosyl-L-methionine <=> Cobalt-precorrin 5A + S-Adenosyl-L-homocysteine (R05810, EC 2.1.1.271). Catalysed by precorrin-4/cobalt-precorrin-4 C11-methyltransferase: cobM.
Step 7: Cobalt-precorrin 5A => Cobalt-precorrin 5B. Cobalt-precorrin 5A + H2O <=> Cobalt-precorrin 5B + Acetaldehyde (R07772, EC 3.7.1.12). Catalysed by cobalt-precorrin 5A hydrolase: cobE (MACH21_08770).
Step 8: Cobalt-precorrin 5B => Cobalt-precorrin 6. Reaction R07773. No gene is listed for this step.
Step 9: Cobalt-precorrin 6 => Cobalt-dihydro-precorrin 6. Cobalt-precorrin 6 + NADH + H+ <=> Cobalt-dihydro-precorrin 6 + NAD+ (R05812, EC 1.3.1.106). Catalysed by precorrin-6A/cobalt-precorrin-6A reductase: cobK.
Step 10: Cobalt-dihydro-precorrin 6 => Cobalt-precorrin 7. Cobalt-dihydro-precorrin 6 + S-Adenosyl-L-methionine <=> Cobalt-precorrin 7 + S-Adenosyl-L-homocysteine + CO2 (R07774, EC 2.1.1.196). Catalysed by precorrin-6B C5,15-methyltransferase / cobalt-precorrin-6B C5,C15-methyltransferase: cobL.
Step 11: Cobalt-precorrin 7 => Cobalt-precorrin 8. Cobalt-precorrin 7 + S-Adenosyl-L-methionine <=> Cobalt-precorrin 8 + S-Adenosyl-L-homocysteine (R07775, EC 2.1.1.289). Catalysed by precorrin-6B C5,15-methyltransferase / cobalt-precorrin-6B C5,C15-methyltransferase: cobL.
Step 12: Cobalt-precorrin 8 <=> Cobyrinate (R05814, EC 5.4.99.60). Catalysed by precorrin-8X/cobalt-precorrin-8 methylmutase: cobH.
Step 13: Cobyrinate => Cob(II)yrinate a,c diamide. Cobyrinate + 2 L-Glutamine + 2 ATP + 2 H2O <=> Cob(II)yrinate a,c diamide + 2 L-Glutamate + 2 ADP + 2 Orthophosphate (R05815, EC 6.3.5.11). Catalysed by cobyrinic acid a,c-diamide synthase: cobB_1.

Reaction sequence 4 (genes listed for only part of it):
Step 1: L-Glutamate => L-Glutamyl-tRNA(Glu). tRNA(Glu) + L-Glutamate + ATP <=> L-Glutamyl-tRNA(Glu) + Diphosphate + AMP (R05578, EC 6.1.1.17). Catalysed by glutamyl-tRNA synthetase: gltX2 (MACH21_09340), gltX1 (MACH21_12250).
Step 2: L-Glutamyl-tRNA(Glu) => (S)-4-Amino-5-oxopentanoate. Reaction R04109. No gene is listed for this step.
Step 3: (S)-4-Amino-5-oxopentanoate => 5-Aminolevulinate. Reaction R02272. No gene is listed for this step.
Step 4: 5-Aminolevulinate => Porphobilinogen. 2 5-Aminolevulinate <=> Porphobilinogen + 2 H2O (R00036, EC 4.2.1.24). Catalysed by porphobilinogen synthase: hemB (MACH21_15840).
Step 5: Porphobilinogen => Hydroxymethylbilane. 4 Porphobilinogen + H2O <=> Hydroxymethylbilane + 4 Ammonia (R00084, EC 2.5.1.61). Catalysed by hydroxymethylbilane synthase: hemC (MACH21_31080).
Step 6: Hydroxymethylbilane => Uroporphyrinogen III. Hydroxymethylbilane <=> Uroporphyrinogen III + H2O (R03165, EC 4.2.1.75). Catalysed by uroporphyrinogen-III synthase: MACH21_00820.
Step 7: Uroporphyrinogen III => Coproporphyrinogen III. Uroporphyrinogen III <=> Coproporphyrinogen III + 4 CO2 (R03197, EC 4.1.1.37). Catalysed by uroporphyrinogen decarboxylase: hemE (MACH21_31090).
Step 8: Coproporphyrinogen III => Protoporphyrinogen IX. Coproporphyrinogen III + Oxygen <=> Protoporphyrinogen IX + 2 CO2 + 2 H2O (R03220, EC 1.3.3.3). Catalysed by coproporphyrinogen III oxidase: hemF (MACH21_31130). Alternatively: Coproporphyrinogen III + 2 S-Adenosyl-L-methionine <=> Protoporphyrinogen IX + 2 CO2 + 2 L-Methionine + 2 5'-Deoxyadenosine (R06895, EC 1.3.98.3). Catalysed by oxygen-independent coproporphyrinogen III oxidase: hemZ (MACH21_29980).
Step 9: Protoporphyrinogen IX => Protoporphyrin. Protoporphyrinogen IX + 3 Acceptor <=> Protoporphyrin + 3 Reduced acceptor (R12605, EC 1.3.99.-). Catalysed by protoporphyrinogen IX oxidase: MACH21_28450.
Step 10: Protoporphyrin => Heme. Protoporphyrin + Fe2+ <=> Heme + 2 H+ (R00310, EC 4.98.1.1). Catalysed by protoporphyrin/coproporphyrin ferrochelatase: HemH (MACH21_31810).

Further reactions:
Coproporphyrin III => Fe-coproporphyrin III. Fe-coproporphyrin III + 2 H+ <=> Coproporphyrin III + Fe2+ (R11329, EC 4.99.1.9). Catalysed by protoporphyrin/coproporphyrin ferrochelatase: HemH.
Glycine => 5-Aminolevulinate. Succinyl-CoA + Glycine <=> 5-Aminolevulinate + CoA + CO2 (R00830, EC 2.3.1.37). Catalysed by 5-aminolevulinate synthase: hemA_1 (MACH21_08670), hemA_2 (MACH21_14510), MACH21_33100.
Sirohydrochlorin => Siroheme. Siroheme + 2 H+ <=> Fe2+ + Sirohydrochlorin (R02864, EC 4.99.1.4). Catalysed by uroporphyrin-III C-methyltransferase / precorrin-2 dehydrogenase / sirohydrochlorin ferrochelatase: MACH21_18110.
Cob(II)yrinate a,c diamide => Cob(I)yrinate a,c diamide. 2 Cob(II)yrinate a,c diamide + Reduced FMN <=> 2 Cob(I)yrinate a,c diamide + FMN + 2 H+ (R05218, EC 1.16.8.-). Catalysed by cob(II)yrinic acid a,c-diamide reductase: rutF (MACH21_13940).
Cob(I)yrinate a,c diamide => Adenosyl cobyrinate a,c diamide. Cob(I)yrinate a,c diamide + ATP <=> Adenosyl cobyrinate a,c diamide + Triphosphate (R05220, EC 2.5.1.17). Catalysed by cob(I)alamin adenosyltransferase: pduO; cob(I)alamin adenosyltransferase: cobO.
Uroporphyrinogen I => Coproporphyrinogen I. Uroporphyrinogen I <=> Coproporphyrinogen I + 4 CO2 (R04972, EC 4.1.1.37). Catalysed by uroporphyrinogen decarboxylase: hemE.
Protoporphyrin => Magnesium protoporphyrin. ATP + Protoporphyrin + Magnesium cation + H2O <=> ADP + Orthophosphate + Magnesium protoporphyrin + 2 H+ (R03877, EC 6.6.1.1). Catalysed by magnesium chelatase subunit H: bchH (MACH21_33000); magnesium chelatase subunit D: bchD (MACH21_33130); magnesium chelatase subunit I: bchI (MACH21_33140).
Magnesium protoporphyrin => Magnesium protoporphyrin monomethyl ester. S-Adenosyl-L-methionine + Magnesium protoporphyrin <=> S-Adenosyl-L-homocysteine + Magnesium protoporphyrin monomethyl ester (R04237, EC 2.1.1.11). Catalysed by magnesium-protoporphyrin O-methyltransferase: bchM (MACH21_33020).
Magnesium protoporphyrin monomethyl ester => 13(1)-Hydroxy-magnesium-protoporphyrin IX 13-monomethyl ester. Magnesium protoporphyrin monomethyl ester + NADPH + H+ + Oxygen <=> 13(1)-Hydroxy-magnesium-protoporphyrin IX 13-monomethyl ester + NADP+ + H2O (R06265, EC 1.14.13.81). Catalysed by magnesium-protoporphyrin IX monomethyl ester (oxidative) cyclase: acsF (MACH21_33080).
13(1)-Hydroxy-magnesium-protoporphyrin IX 13-monomethyl ester => 13(1)-Oxo-magnesium-protoporphyrin IX 13-monomethyl ester. 13(1)-Hydroxy-magnesium-protoporphyrin IX 13-monomethyl ester + NADPH + H+ + Oxygen <=> 13(1)-Oxo-magnesium-protoporphyrin IX 13-monomethyl ester + NADP+ + 2 H2O (R06266, EC 1.14.13.81). Catalysed by magnesium-protoporphyrin IX monomethyl ester (oxidative) cyclase: acsF.
13(1)-Oxo-magnesium-protoporphyrin IX 13-monomethyl ester => Divinylprotochlorophyllide. 13(1)-Oxo-magnesium-protoporphyrin IX 13-monomethyl ester + NADPH + H+ + Oxygen <=> Divinylprotochlorophyllide + NADP+ + 2 H2O (R06267, EC 1.14.13.81). Catalysed by magnesium-protoporphyrin IX monomethyl ester (oxidative) cyclase: acsF.
Divinylprotochlorophyllide => Protochlorophyllide. Divinylprotochlorophyllide + 2 H+ <=> Protochlorophyllide (R06271). Catalysed by divinyl protochlorophyllide a 8-vinyl-reductase: bchJ (MACH21_24670).
Chlorophyllide => Chlorophyll a. Chlorophyllide + Phytyl diphosphate <=> Chlorophyll a + Diphosphate (R06284, EC 2.5.1.62). Catalysed by chlorophyll/bacteriochlorophyll a synthase: bchG (MACH21_32930).
Chlorophyllide => 3-Vinylbacteriochlorophyllide a. Chlorophyllide + 2 Reduced ferredoxin + ATP + H2O + 2 H+ <=> 3-Vinylbacteriochlorophyllide a + 2 Oxidized ferredoxin + ADP + Orthophosphate (R09053, EC 1.3.7.15). Catalysed by 3,8-divinyl chlorophyllide a/chlorophyllide a reductase subunit X: bchX (MACH21_32790); 3,8-divinyl chlorophyllide a/chlorophyllide a reductase subunit Y: bchY (MACH21_32800); 3,8-divinyl chlorophyllide a/chlorophyllide a reductase subunit Z: bchZ (MACH21_32810).
3-Vinylbacteriochlorophyllide a => 3-Hydroxyethylbacteriochlorophyllide a. 3-Vinylbacteriochlorophyllide a + H2O <=> 3-Hydroxyethylbacteriochlorophyllide a (R09054, EC 4.2.1.165). Catalysed by 3-vinyl bacteriochlorophyllide hydratase: bchF (MACH21_32960).
3-Hydroxyethylbacteriochlorophyllide a => Bacteriochlorophyllide a. 3-Hydroxyethylbacteriochlorophyllide a + NAD+ <=> Bacteriochlorophyllide a + NADH + H+ (R09055, EC 1.1.1.396). Catalysed by bacteriochlorophyllide a dehydrogenase: bchC (MACH21_32780).
Bacteriochlorophyllide b => Geranylgeranyl bacteriochlorophyllide b. Bacteriochlorophyllide b + Geranylgeranyl diphosphate <=> Geranylgeranyl bacteriochlorophyllide b + Diphosphate (R11517, EC 2.5.1.133). Catalysed by chlorophyll/bacteriochlorophyll a synthase: bchG.
Geranylgeranyl bacteriochlorophyllide b => Bacteriochlorophyll b. Geranylgeranyl bacteriochlorophyllide b + 3 NADPH + 3 H+ <=> Bacteriochlorophyll b + 3 NADP+ (R11518, EC 1.3.1.111). Catalysed by geranylgeranyl diphosphate/geranylgeranyl-bacteriochlorophyllide a reductase: bchP (MACH21_32910).
Bacteriochlorophyllide a => Geranylgeranyl bacteriochlorophyllide a. Geranylgeranyl diphosphate + Bacteriochlorophyllide a <=> Geranylgeranyl bacteriochlorophyllide a + Diphosphate (R11514, EC 2.5.1.133). Catalysed by chlorophyll/bacteriochlorophyll a synthase: bchG.
Geranylgeranyl bacteriochlorophyllide a => Bacteriochlorophyll a. Bacteriochlorophyll a + 3 NADP+ <=> Geranylgeranyl bacteriochlorophyllide a + 3 NADPH + 3 H+ (R11226, EC 1.3.1.111). Catalysed by geranylgeranyl diphosphate/geranylgeranyl-bacteriochlorophyllide a reductase: bchP.
Chlorophyllide => 3-Hydroxyethylchlorophyllide a. Chlorophyllide + H2O <=> 3-Hydroxyethylchlorophyllide a (R09059, EC 4.2.1.165). Catalysed by 3-vinyl bacteriochlorophyllide hydratase: bchF.
3-Hydroxyethylchlorophyllide a => 3-Hydroxyethylbacteriochlorophyllide a. 3-Hydroxyethylchlorophyllide a + 2 Reduced ferredoxin + ATP + H2O + 2 H+ <=> 3-Hydroxyethylbacteriochlorophyllide a + 2 Oxidized ferredoxin + ADP + Orthophosphate (R09060, EC 1.3.7.15). Catalysed by 3,8-divinyl chlorophyllide a/chlorophyllide a reductase subunit X: bchX; 3,8-divinyl chlorophyllide a/chlorophyllide a reductase subunit Y: bchY; 3,8-divinyl chlorophyllide a/chlorophyllide a reductase subunit Z: bchZ.
Chlorophyllide b => Chlorophyll b. Chlorophyllide b + Phytyl diphosphate <=> Chlorophyll b + Diphosphate (R09067, EC 2.5.1.62). Catalysed by chlorophyll/bacteriochlorophyll a synthase: bchG.
Protochlorophyllide => Chlorophyllide. Chlorophyllide + Oxidized ferredoxin + 2 ADP + 2 Orthophosphate <=> Protochlorophyllide + Reduced ferredoxin + 2 ATP + 2 H2O (R06282, EC 1.3.7.7). Catalysed by light-independent protochlorophyllide reductase subunit L: bchL (MACH21_33010); light-independent protochlorophyllide reductase subunit N: bchN (MACH21_32970); light-independent protochlorophyllide reductase subunit B: bchB (MACH21_32980).
13(1)-Oxo-magnesium-protoporphyrin IX 13-monomethyl ester => Divinylprotochlorophyllide. 13(1)-Oxo-magnesium-protoporphyrin IX 13-monomethyl ester + S-Adenosyl-L-methionine <=> Divinylprotochlorophyllide + 5'-Deoxyadenosine + L-Methionine (R06270, EC 1.21.98.3). Catalysed by anaerobic magnesium-protoporphyrin IX monomethyl ester cyclase: bchE (MACH21_24660).
13(1)-Hydroxy-magnesium-protoporphyrin IX 13-monomethyl ester => 13(1)-Oxo-magnesium-protoporphyrin IX 13-monomethyl ester. 13(1)-Hydroxy-magnesium-protoporphyrin IX 13-monomethyl ester + S-Adenosyl-L-methionine <=> 13(1)-Oxo-magnesium-protoporphyrin IX 13-monomethyl ester + 5'-Deoxyadenosine + L-Methionine (R06269, EC 1.21.98.3). Catalysed by anaerobic magnesium-protoporphyrin IX monomethyl ester cyclase: bchE.
Magnesium protoporphyrin monomethyl ester => 13(1)-Hydroxy-magnesium-protoporphyrin IX 13-monomethyl ester. Magnesium protoporphyrin monomethyl ester + S-Adenosyl-L-methionine + H2O <=> 13(1)-Hydroxy-magnesium-protoporphyrin IX 13-monomethyl ester + 5'-Deoxyadenosine + L-Methionine (R06268, EC 1.21.98.3). Catalysed by anaerobic magnesium-protoporphyrin IX monomethyl ester cyclase: bchE.
Fe2+ => Fe3+. Oxygen + 4 Fe2+ + 4 H+ <=> 4 Fe3+ + 2 H2O (R00078, EC 1.16.3.1). Catalysed by bacterioferritin: bfr (MACH21_24810).
Heme => Heme O. Heme + H2O + trans,trans-Farnesyl diphosphate <=> Heme O + Diphosphate (R07411, EC 2.5.1.141). Catalysed by heme o synthase: ctaB (MACH21_06960).
Heme O => Heme A. Heme O + H2O + 2 Acceptor <=> Heme A + 2 Reduced acceptor (R07412, EC 1.17.99.9). Catalysed by heme a synthase: ctaA (MACH21_14210).
Heme => Biliverdin-IX-delta + Fe2+. Heme + 3 Reduced acceptor + 3 Oxygen <=> Biliverdin-IX-delta + CO + Fe2+ + 3 Acceptor + 3 H2O (R11816, EC 1.14.99.58). Catalysed by heme oxygenase (biliverdin-IX-beta and delta-forming): MACH21_27510.
Heme => Biliverdin-IX-beta + Fe2+. Heme + 3 Reduced acceptor + 3 Oxygen <=> Biliverdin-IX-beta + CO + Fe2+ + 3 Acceptor + 3 H2O (R11817, EC 1.14.99.58). Catalysed by heme oxygenase (biliverdin-IX-beta and delta-forming): MACH21_27510.
Cob(I)alamin => Cobamide coenzyme. ATP + Cob(I)alamin <=> Triphosphate + Cobamide coenzyme (R01492, EC 2.5.1.17). Catalysed by cob(I)alamin adenosyltransferase: pduO; cob(I)alamin adenosyltransferase: cobO.
Cobinamide => Adenosyl cobinamide. ATP + Cobinamide <=> Triphosphate + Adenosyl cobinamide (R07268, EC 2.5.1.17). Catalysed by cob(I)alamin adenosyltransferase: pduO; cob(I)alamin adenosyltransferase: cobO.

Name of this pathway: Porphyrin metabolism - Roseicyclus marinus
KEGG pathway rmai00860
Class: Metabolism > Metabolism of cofactors and vitamins

Porphyrins are a group of chemical compounds with the backbone ring structure consisting of four linked pyrrole units. Metal complexes of porphyrins, as well as those of corrinoids with the one-carbon shorter ring structure, play important biological roles. They include iron-containing heme, magnesium-containing chlorophyll, nickel-containing coenzyme F430 and cobalt-containing cobamide (such as vitamin B12 coenzyme) as shown in this map.

Modules complete in this genome:
Cobalamin biosynthesis, cobyrinate a,c-diamide => cobalamin (M00122)
Cobalamin biosynthesis, aerobic, uroporphyrinogen III => precorrin 2 => cobyrinate a,c-diamide (M00925)
